# Ribosome biogenesis in eukaryotes - Photinus pyralis (common eastern firefly)
KEGG pathway ppyr03008
Organism: Photinus pyralis (common eastern firefly) (Eukaryotes > Animals > Insects > Coleoptera)
Genes are placed on KEGG's reference pathway by orthology. The organism may not use every step.
Class: Genetic Information Processing > Translation

[Genes]
Pop1 (116173712): ribonuclease P/MRP protein subunit POP1 [K01164; EC 3.1.26.5]
116160708: large subunit 5S ribosomal RNA [K01981]
116180299: casein kinase II subunit alpha-like [K03097; EC 2.7.11.1]
eIF6 (116180408): translation initiation factor 6 [K03264]
Pop5 (116175743): ribonuclease P/MRP protein subunit POP5 [K03537; EC 3.1.26.5]
Pop4 (116161748): ribonuclease P protein subunit POP4 [K03538; EC 3.1.26.5]
Rpp30 (116170090): ribonuclease P/MRP protein subunit RPP1 [K03539; EC 3.1.26.5]
drosha (116173185): ribonuclease III [K03685; EC 3.1.26.3]
Non1 (116182012): nucleolar GTP-binding protein [K06943]
RIOK1 (116168920): RIO kinase 1 [K07178; EC 2.7.11.1]
RIOK2 (116174391): RIO kinase 2 [K07179; EC 2.7.11.1]
Nmd3 (116164529): 60S ribosomal export protein NMD3 [K07562]
Ran (116175749): GTP-binding nuclear protein Ran [K07936]
116182397: RNA 3'-terminal phosphate cyclase-like protein [K11108]
116180622: H/ACA ribonucleoprotein complex subunit 1 [K11128]
116164731: H/ACA ribonucleoprotein complex subunit 2 [K11129]
116180464: H/ACA ribonucleoprotein complex subunit 4-like isoform X1 [K11131; EC 5.4.99.-]
116172739: RNA-binding protein NOB1 [K11883]
pcm (116170126): 5'-3' exoribonuclease 1 [K12618; EC 3.1.13.-]
Rat1 (116181606): 5'-3' exoribonuclease 2 [K12619; EC 3.1.13.-]
hoip (116173661): U4/U6 small nuclear ribonucleoprotein SNU13 [K12845]
116178382: nuclear RNA export factor [K14284]
Nxt1 (116173359): NTF2-related export protein 1/2 [K14285]
116162879: exportin-1 [K14290]
116181550: small nucleolar RNA U3 [K14483]
l(1)G0020 (116168382): N-acetyltransferase 10 [K14521; EC 2.3.1.-]
116177997: ribonucleases P/MRP protein subunit RPP38 [K14523; EC 3.1.26.5]
Rpp25 (116177001): ribonucleases P/MRP protein subunit RPP25 [K14525; EC 3.1.26.5]
Rpp20 (116178402): ribonuclease P/MRP protein subunit RPP20 [K14527; EC 3.1.26.5]
116165507: ribosome assembly protein 1 [K14536; EC 3.6.5.-]
116171335: nuclear GTP-binding protein [K14537]
116170139: large subunit GTPase 1 [K14539; EC 3.6.1.-]
Mat89Ba (116158949): U3 small nucleolar RNA-associated protein 22 [K14544]
116164568: ribosomal RNA-processing protein 7 [K14545]
116180916: U3 small nucleolar RNA-associated protein 5 [K14546]
l(3)72Dn (116174481): U3 small nucleolar RNA-associated protein 4 [K14548]
116174184: U3 small nucleolar RNA-associated protein 15 [K14549]
l(2)05287 (116180541): NET1-associated nuclear protein 1 (U3 small nucleolar RNA-associated protein 17) [K14552]
wcd (116181035): U3 small nucleolar RNA-associated protein 18 [K14553]
116164110: U3 small nucleolar RNA-associated protein 21 [K14554]
116180915: U3 small nucleolar RNA-associated protein 12 [K14556]
116163250: periodic tryptophan protein 2 [K14558]
116159943: U3 small nucleolar ribonucleoprotein protein MPP10-like [K14559]
116179392: U3 small nucleolar ribonucleoprotein protein MPP10-like [K14559]
116163197: U3 small nucleolar ribonucleoprotein protein IMP3 [K14560]
116176903: U3 small nucleolar ribonucleoprotein protein IMP4 [K14561]
Fib (116180478): rRNA 2'-O-methyltransferase fibrillarin [K14563; EC 2.1.1.-]
116176971: nucleolar protein 56 [K14564]
116172047: nucleolar protein 58 [K14565]
116178447: U3 small nucleolar RNA-associated protein 14 homolog A-like [K14567]
116163644: rRNA small subunit pseudouridine methyltransferase Nep1 [K14568; EC 2.1.1.260]
116181598: ribosome biogenesis protein BMS1 [K14569]
smid (116173225): ribosome biogenesis ATPase [K14571]
116171497: midasin [K14572]
116168799: RNA-binding protein 28-like [K14573]
116175463: ribosome maturation protein SBDS-like [K14574]
116174404: ATPase family gene 2 protein homolog A [K14575]
Ak6 (116163571): adenylate kinase [K18532; EC 2.7.4.3]
